Organism: Marinimicrobium C6131, genome GCF_026153455.1 (Gammaproteobacteria); 9 of 9 orthologous groups of one pathway present.

- LpxA, Acyl-[acyl carrier protein]--UDP-N-acetylglucosamine O-acyltransferase (COG1043; EC 2.3.1.129): OOT55_RS07260 (WP_265368443.1, 256 aa)
- LpxC, UDP-3-O-acyl-N-acetylglucosamine deacetylase (COG0774; EC 3.5.1.108): OOT55_RS08495 (WP_265368662.1, 303 aa)
- LpxD, UDP-3-O-[3-hydroxymyristoyl] glucosamine N-acyltransferase (COG1044; EC 2.3.1.191): OOT55_RS07270 (WP_265368444.1, 336 aa)
- LpxB, Lipid A disaccharide synthetase (COG0763; EC 2.4.1.182): OOT55_RS07255 (WP_265368442.1, 394 aa)
- LpxK, Tetraacyldisaccharide-1-P 4'-kinase (Lipid A 4'-kinase) (COG1663; EC 2.7.1.130): OOT55_RS05765 (WP_265368178.1, 343 aa)
- KdsA, 3-deoxy-D-manno-octulosonic acid (KDO) 8-phosphate synthase (COG2877; EC 2.5.1.55): OOT55_RS06820 (WP_024460511.1, 283 aa)
- KdsB, CMP-2-keto-3-deoxyoctulosonic acid synthetase (COG1212; EC 2.7.7.38): OOT55_RS05760 (WP_265368177.1, 251 aa)
- KdtA, 3-deoxy-D-manno-octulosonic-acid transferase (COG1519; EC 2.4.99.12;EC 2.4.99.13): OOT55_RS11225 (WP_265365960.1, 422 aa)
- LpxP, Palmitoleoyl-ACP: Kdo2-lipid-IV acyltransferase (COG1560; EC 2.3.1.242): OOT55_RS02165 (WP_265367524.1, 305 aa), OOT55_RS11005 (WP_265365920.1, 306 aa), OOT55_RS13350 (WP_265366348.1, 291 aa)

Pathway or system: Lipid A biosynthesis.
